Pentose and glucuronate interconversions in Bacteroides thetaiotaomicron VPI 5482
Subsystem of AGORA2 Bacteroides thetaiotaomicron VPI 5482, a genome-scale metabolic model of Bacteroides thetaiotaomicron VPI 5482, version 2.01. It holds 14 reactions and 20 genes.

1. arabinose-5-phosphate isomerase (A5PISO), EC 5.3.1.13
   D-ribulose 5-phosphate(2-) <=> D-Arabinose 5-phosphate  (cytosol)
   Genes: 6666666.58896.peg.3536

2. altronate hydrolase (ALTRH), EC 4.2.1.7
   D-Altronate => 2-Dehydro-3-deoxy-D-gluconate + H2O  (cytosol)
   Genes: 6666666.58896.peg.509

3. 2-dehydro-3-deoxygluconokinase (DDGLK), EC 2.7.1.178, 2.7.1.45
   2-Dehydro-3-deoxy-D-gluconate + ATP => 2-Dehydro-3-deoxy-D-gluconate 6-phosphate + ADP + H+  (cytosol)
   Genes: 6666666.58896.peg.511

4. L-arabinose isomerase (ARAI), EC 5.3.1.4
   L-arabinose <=> L-Ribulose  (cytosol)
   Genes: 6666666.58896.peg.373

5. glucuronate isomerase (D-glucuronate) (GUI1), EC 5.3.1.12
   D-glucuronate <=> D-Fructuronate  (cytosol)
   Genes: 6666666.58896.peg.870

6. Mannonate oxidoreductase (MANAO), EC 1.1.1.57
   D-Mannonate + NAD+ <=> D-Fructuronate + H+ + NADH  (cytosol)
   Genes: 6666666.58896.peg.1527 or 6666666.58896.peg.142

7. glucuronate isomerase (D-galacturonate) (GUI2), EC 5.3.1.12
   D-Galacturonate <=> D-Tagaturonate  (cytosol)
   Genes: 6666666.58896.peg.870

8. tagaturonate reductase (TAGURr), EC 1.1.1.58
   D-Altronate + NAD+ <=> H+ + NADH + D-Tagaturonate  (cytosol)
   Genes: 6666666.58896.peg.872

9. D-mannonate hydrolyase (MNNH), EC 4.2.1.8
   D-Mannonate => 2-Dehydro-3-deoxy-D-gluconate + H2O  (cytosol)
   Genes: 6666666.58896.peg.1526 or 6666666.58896.peg.141

10. L-ribulose-5-phosphate 3-epimerase (RB5PE), EC 5.1.3.22, 5.-.-.-
   L-Ribulose 5-phosphate <=> L-Xylulose 5-phosphate  (cytosol)
   Genes: 226186.12.4011_38.peg

11. L-ribulose-phosphate 4-epimerase (RBP4E), EC 5.1.3.4
   L-Ribulose 5-phosphate <=> D-xylulose 5-phosphate(2-)  (cytosol)
   Genes: 6666666.58896.peg.375

12. Rhamnulokinase (RMK2), EC 2.7.1.5
   ATP + L-xylulose <=> ADP + H+ + L-Xylulose 1-phosphate  (cytosol)
   Genes: 6666666.58896.peg.4013

13. UDPglucoseNAD+ oxidoreductase (UDPGDr), EC 1.1.1.22
   H2O + 2 NAD+ + UDPglucose <=> 3 H+ + 2 NADH + UDP-D-glucuronate  (cytosol)
   Genes: 6666666.58896.peg.628 or 6666666.58896.peg.631 or 6666666.58896.peg.3143 or 6666666.58896.peg.876 or 6666666.58896.peg.401 or 6666666.58896.peg.1428

14. xylose isomerase (XYLI1), EC 5.3.1.5
   aldehydo-D-xylose <=> D-xylulose  (cytosol)
   Genes: 6666666.58896.peg.839

Genes: 6666666.58896.peg.3536, 6666666.58896.peg.509, 6666666.58896.peg.373, 6666666.58896.peg.511, 6666666.58896.peg.870, 6666666.58896.peg.1527, 6666666.58896.peg.142, 6666666.58896.peg.1526, 6666666.58896.peg.141, 226186.12.4011_38.peg, 6666666.58896.peg.375, 6666666.58896.peg.4013, 6666666.58896.peg.872, 6666666.58896.peg.628, 6666666.58896.peg.631, 6666666.58896.peg.3143, 6666666.58896.peg.876, 6666666.58896.peg.401, 6666666.58896.peg.1428, 6666666.58896.peg.839